One subsystem of EMBL GEMs Mycoplasma alvi ATCC 29626, a genome-scale metabolic model of Mycoplasma alvi ATCC 29626: 5 reactions and 3 genes.
The model file names no subsystems; reactions are grouped by the subsystem or pathway that their identifiers have in BiGG, VMH, KEGG or MetaCyc, so a group may be only a fragment of its pathway.

- Cys-Gly + H2O => L-Cysteine + Glycine in the cytosol. Alanyl aminopeptidase (cys-gly) (EC 3.4.13.18), encoded by WP_033160152.1.
- ATP + GTP + H2O + Sulfate => Adenosine 5'-phosphosulfate + GDP + Phosphate + Diphosphate in the cytosol. Sulfate adenyltransferase (EC 2.7.7.4), encoded by WP_033160076.1.
- Adenosine 5'-phosphosulfate + ATP => ADP + H+ + 3'-Phosphoadenylyl sulfate in the cytosol. Adenylyl-sulfate kinase (EC 2.7.1.25), no gene assigned.
- 3'-Phosphoadenylyl sulfate + Reduced thioredoxin => 2 H+ + Adenosine 3',5'-bisphosphate + Sulfite + Oxidized thioredoxin in the cytosol. Phosphoadenylyl-sulfate reductase (thioredoxin) (EC 1.8.4.8), encoded by WP_033160279.1.
- H2O + Adenosine 3',5'-bisphosphate => AMP + Phosphate in the cytosol. 3',5'-bisphosphate nucleotidase (EC 3.1.3.7), no gene assigned.

Genes: WP_033160152.1, WP_033160279.1, WP_033160076.1

Subsystem: Cysteine Metabolism